Organism: Bifidobacterium pseudolongum PV8-2. Proteins placed by automatic annotation (unreviewed entries).

Other members. Genes: efp (AH67_03450, A0A0A7IBA0)

Pathway: polypeptide chain elongation (protein biosynthesis) in Bifidobacterium pseudolongum PV8-2.
